Organism: Gluconobacter wancherniae NBRC 103581. Proteins placed by automatic annotation (unreviewed entries).

Sub-pathway: malonyl-CoA from acetyl-CoA
Step 1 of 1: biotin carboxylase (EC 6.3.4.14). Genes: GWA01_02160 (A0A511AWA5)
  N(6)-biotinyl-L-lysyl-[protein] + hydrogencarbonate + ATP = N(6)-carboxybiotinyl-L-lysyl-[protein] + ADP + phosphate + H(+) [RHEA:13501]
Step 1 of 1: acetyl-CoA carboxytransferase (EC 2.1.3.15). Genes: accA (GWA01_04430, A0A511AZD5), accD (GWA01_16160, A0A511B068)
  N(6)-carboxybiotinyl-L-lysyl-[protein] + acetyl-CoA = N(6)-biotinyl-L-lysyl-[protein] + malonyl-CoA [RHEA:54728]

Pathway: malonyl-CoA biosynthesis (lipid metabolism) in Gluconobacter wancherniae NBRC 103581.
